A KEGG organism pathway
Organism: Rhizobium indigoferae (Prokaryotes > Bacteria > Alphaproteobacteria > Rhizobium)
Derived from the reference map by orthology, which does not show that the pathway is active here.
Only part of this genome's gene assignments is listed here.

Reaction sequence 1:
Step 1: (S)-Malate <=> Pyruvate + CO2. (S)-Malate + NADP+ <=> Pyruvate + CO2 + NADPH + H+ (R00216, EC 1.1.1.40). Catalysed by malate dehydrogenase (oxaloacetate-decarboxylating)(NADP+): U5G49_000035, U5G49_002222.
Step 2: Pyruvate => Phosphoenolpyruvate. ATP + Pyruvate + Orthophosphate <=> AMP + Phosphoenolpyruvate + Diphosphate (R00206, EC 2.7.9.1). Catalysed by pyruvate, orthophosphate dikinase: ppdK (U5G49_000697).

Reaction sequence 2 (genes listed for only part of it):
Step 1: CO2 + D-Ribulose 1,5-bisphosphate => 3-Phospho-D-glycerate. Reaction R00024.
Step 2: 3-Phospho-D-glycerate => 3-Phospho-D-glyceroyl phosphate. ATP + 3-Phospho-D-glycerate <=> ADP + 3-Phospho-D-glyceroyl phosphate (R01512, EC 2.7.2.3). Catalysed by phosphoglycerate kinase: U5G49_003624.
Step 3: 3-Phospho-D-glyceroyl phosphate => D-Glyceraldehyde 3-phosphate. D-Glyceraldehyde 3-phosphate + Orthophosphate + NAD+ <=> 3-Phospho-D-glyceroyl phosphate + NADH + H+ (R01061, EC 1.2.1.12). Catalysed by glyceraldehyde 3-phosphate dehydrogenase (phosphorylating): gap (U5G49_003620).
Step 4: D-Glyceraldehyde 3-phosphate <=> Glycerone phosphate (R01015, EC 5.3.1.1). Catalysed by triosephosphate isomerase (TIM): tpiA (U5G49_002054).
Step 5: D-Glyceraldehyde 3-phosphate + Glycerone phosphate => D-Fructose 1,6-bisphosphate. D-Fructose 1,6-bisphosphate <=> Glycerone phosphate + D-Glyceraldehyde 3-phosphate (R01068, EC 4.1.2.13). Catalysed by fructose-bisphosphate aldolase, class I: U5G49_003625; fructose-bisphosphate aldolase, class II: fba (U5G49_005619).
Step 6: D-Fructose 1,6-bisphosphate => D-Fructose 6-phosphate. Reaction R00762.
Step 7: D-Fructose 6-phosphate + D-Glyceraldehyde 3-phosphate <=> D-Erythrose 4-phosphate + D-Xylulose 5-phosphate (R01067, EC 2.2.1.1). Catalysed by transketolase: U5G49_002270, U5G49_002271, tkt (U5G49_003619).
Step 8: D-Erythrose 4-phosphate + Glycerone phosphate => Sedoheptulose 1,7-bisphosphate. Sedoheptulose 1,7-bisphosphate <=> Glycerone phosphate + D-Erythrose 4-phosphate (R01829, EC 4.1.2.13). Catalysed by fructose-bisphosphate aldolase, class I: U5G49_003625; fructose-bisphosphate aldolase, class II: fba.
Step 9: From the product of step 7: D-Erythrose 4-phosphate + D-Fructose 6-phosphate => Sedoheptulose 7-phosphate + D-Glyceraldehyde 3-phosphate. Sedoheptulose 7-phosphate + D-Glyceraldehyde 3-phosphate <=> D-Erythrose 4-phosphate + D-Fructose 6-phosphate (R08575, EC 2.2.1.2). Catalysed by transaldolase: tal (U5G49_003825).
Step 10: From the product of step 8: Sedoheptulose 1,7-bisphosphate => Sedoheptulose 7-phosphate. Reaction R01845.
Step 11: Sedoheptulose 7-phosphate + D-Glyceraldehyde 3-phosphate <=> D-Ribose 5-phosphate + D-Xylulose 5-phosphate (R01641, EC 2.2.1.1). Catalysed by transketolase: U5G49_002270, U5G49_002271, tkt.
Step 12: D-Ribose 5-phosphate <=> D-Ribulose 5-phosphate (R01056, EC 5.3.1.6). Catalysed by ribose 5-phosphate isomerase A: rpiA (U5G49_002247); ribose 5-phosphate isomerase B: rpiB (U5G49_002086).
Step 13: From the product of step 11: D-Xylulose 5-phosphate => D-Ribulose 5-phosphate. D-Ribulose 5-phosphate <=> D-Xylulose 5-phosphate (R01529, EC 5.1.3.1). Catalysed by ribulose-phosphate 3-epimerase: rpe (U5G49_002147).
Step 14: D-Ribulose 5-phosphate => D-Ribulose 1,5-bisphosphate. Reaction R01523.

Further reactions:
  Oxaloacetate => (S)-Malate. (S)-Malate + NAD+ <=> Oxaloacetate + NADH + H+ (R00342, EC 1.1.1.37). Catalysed by malate dehydrogenase: mdh (U5G49_004094).
  Oxaloacetate => Phosphoenolpyruvate. ATP + Oxaloacetate <=> ADP + Phosphoenolpyruvate + CO2 (R00341, EC 4.1.1.49). Catalysed by phosphoenolpyruvate carboxykinase (ATP): U5G49_004420.

This pathway is Carbon fixation in photosynthetic organisms - Rhizobium indigoferae.
KEGG pathway rif00710
Class: Metabolism > Energy metabolism

Modules complete in this genome:
  CAM (Crassulacean acid metabolism), light (M00169)
